# Sulfur metabolism - Vibrio syngnathi
KEGG pathway vsy00920
Organism: Vibrio syngnathi (Prokaryotes > Bacteria > other Gammaproteobacteria > Vibrio)
The steps and any description are KEGG's general ones. This genome's genes are matched to them by orthology.
Class: Metabolism > Energy metabolism

Sulfur is an essential element for life and the metabolism of organic sulfur compounds plays an important role in the global sulfur cycle. Sulfur occurs in various oxidation states ranging from +6 in sulfate to -2 in sulfide (H2S). Sulfate reduction can occur in both an energy consuming assimilatory pathway and an energy producing dissimilatory pathway. The assimilatory pathway, which is found in a wide range of organisms, produces reduced sulfur compounds for the biosynthesis of S-containing amino acids and does not lead to direct excretion of sulfide. In the dissimilatory pathway, which is restricted to obligatory anaerobic bacterial and archaeal lineages, sulfate (or sulfur) is the terminal electron acceptor of the respiratory chain producing large quantities of inorganic sulfide. Both pathways start from the activation of sulfate by reaction with ATP to form adenylyl sulfate (APS). In the assimilatory pathway APS is converted to 3'-phosphoadenylyl sulfate (PAPS) and then reduced to sulfite, and sulfite is further reduced to sulfide by the assimilatory sulfite reductase. In the dissimilatory pathway APS is directly reduced to sulfite, and sulfite is further reduced to sulfide by the dissimilatory sulfite reductase. The capacity for oxidation of sulfur is quite widespread among bacteria and archaea, comprising phototrophs and chemolithoautotrophs. The SOX (sulfur-oxidation) system is a well-known sulfur oxidation pathway and is found in both photosynthetic and non-photosynthetic sulfur-oxidizing bacteria. Green sulfur bacteria and purple sulfur bacteria carry out anoxygenic photosynthesis with reduced sulfur compounds such as sulfide and elemental sulfur, as well as thiosulfate (in some species with the SOX system), as the electron donor for photoautotrophic growth. In some chemolithoautotrophic sulfur oxidizers (such as Thiobacillus denitrificans), it has been suggested that dissimilatory sulfur reduction enzymes operate in the reverse direction, forming a sulfur oxidation pathway from sulfite to APS and then to sulfate.

Assimilatory sulfate reduction, sulfate => H2S (module M00176, complete in this genome):
1) Sulfate <=> Adenylyl sulfate. ATP + Sulfate <=> Diphosphate + Adenylyl sulfate (R00529, EC 2.7.7.4). Catalysed by sulfate adenylyltransferase subunit 1: cysN (K08M4_03260); sulfate adenylyltransferase subunit 2: cysD (K08M4_03250).
2) Adenylyl sulfate => 3'-Phosphoadenylyl sulfate. ATP + Adenylyl sulfate <=> ADP + 3'-Phosphoadenylyl sulfate (R00509, EC 2.7.1.25). Catalysed by adenylylsulfate kinase: cysC (K08M4_03280).
3) 3'-Phosphoadenylyl sulfate => Sulfite. Thioredoxin + 3'-Phosphoadenylyl sulfate <=> Thioredoxin disulfide + Sulfite + Adenosine 3',5'-bisphosphate (R02021, EC 1.8.4.8). Catalysed by phosphoadenosine phosphosulfate reductase: cysH (K08M4_26730).
4) Sulfite <=> Hydrogen sulfide. Hydrogen sulfide + 3 NADP+ + 3 H2O <=> Sulfite + 3 NADPH + 3 H+ (R00858, EC 1.8.1.2). Catalysed by sulfite reductase (NADPH) flavoprotein alpha-component: cysJ_1 (K08M4_26750); sulfite reductase (NADPH) hemoprotein beta-component: cysI (K08M4_26740).

Cysteine biosynthesis, serine => cysteine (module M00021, complete in this genome):
1) L-Serine => O-Acetyl-L-serine. L-Serine + Acetyl-CoA <=> O-Acetyl-L-serine + CoA (R00586, EC 2.3.1.30). Catalysed by serine O-acetyltransferase: cysE (K08M4_27740).
2) O-Acetyl-L-serine + Hydrogen sulfide => L-Cysteine. O-Acetyl-L-serine + Hydrogen sulfide <=> L-Cysteine + Acetate (R00897, EC 2.5.1.47). Catalysed by cysteine synthase: cysK_2 (K08M4_21880).

Further reactions:
* 3'-Phosphoadenylyl sulfate => Adenylyl sulfate. 3'-Phosphoadenylyl sulfate + H2O <=> Adenylyl sulfate + Orthophosphate (R00508, EC 3.1.3.7). Catalysed by 3'(2'), 5'-bisphosphate nucleotidase: cysQ (K08M4_28330).
* O-Succinyl-L-homoserine + Hydrogen sulfide => Succinate + L-Homocysteine. O-Succinyl-L-homoserine + Hydrogen sulfide <=> L-Homocysteine + Succinate (R01288, EC 2.5.1.48). Catalysed by cystathionine gamma-synthase: metB (K08M4_02280).
* Thiosulfate => Sulfite. Thiosulfate + Cyanide ion <=> Sulfite + Thiocyanate (R01931, EC 2.8.1.1). Catalysed by thiosulfate/3-mercaptopyruvate sulfurtransferase: sseA (K08M4_34520); thiosulfate sulfurtransferase: glpE_1 (K08M4_01130); thiosulfate sulfurtransferase: pspE (K08M4_18200).
* L-Homoserine => O-Succinyl-L-homoserine. Succinyl-CoA + L-Homoserine <=> CoA + O-Succinyl-L-homoserine (R01777, EC 2.3.1.46). Catalysed by homoserine O-succinyltransferase/O-acetyltransferase: metA (K08M4_13380).

Compounds on the reference map, across all species:
Acetate; Succinate; 3'-Phosphoadenylyl sulfate; Adenosine 3',5'-bisphosphate; Sulfate; L-Serine; L-Methionine; Acetaldehyde; Sulfur; Sulfite; L-Cysteine; L-Homocysteine; Propanoate; Adenylyl sulfate; Taurine; L-Homoserine; Hydrogen sulfide; Thiosulfate; Methanethiol; Acrylic acid; Dimethyl sulfide; Propenoyl-CoA; O-Acetyl-L-serine; 3-Hydroxypropanoate; O-Succinyl-L-homoserine; 4-Methylthio-2-oxobutanoic acid; Trithionate; Tetrathionate; S-Methyl-L-methionine; 2-(Methylthio)ethanesulfonate; S,S-Dimethyl-beta-propiothetin; 3-(Methylthio)propanoate; Dimethyl sulfone; Dimethyl sulfoxide; Methanesulfonic acid; Alkanesulfonate; S-Sulfanylglutathione; Polysulfide; 3-(Methylthio)propanoyl-CoA; 3-(Methylthio)acryloyl-CoA; (2R)-2-Hydroxy-4-(methylsulfanyl)butanoate; (2R)-4-(Dimethylsulfaniumyl)-2-hydroxybutanoate; Protein-trisulfide; 3-Aminopropyl(dimethyl)sulfanium; 3-Dimethylsulfoniopropionaldehyde

Modules complete in this genome:
* Cysteine biosynthesis, serine => cysteine (M00021)
* Assimilatory sulfate reduction, sulfate => H2S (M00176)

Related pathways:
* Glycine, serine and threonine metabolism; Cysteine and methionine metabolism; Propanoate metabolism; Methane metabolism; Other carbon fixation pathways
